MapMan bin: Cellular respiration > tricarboxylic acid cycle > succinate dehydrogenase complex > assembly
Species: Carica papaya
Database: MapMan bin assignment (PLAZA 5.0)
Identifier: 2.3.6.2
Parent bin: Cellular respiration > tricarboxylic acid cycle > succinate dehydrogenase complex
Child terms with annotated genes: Cellular respiration > tricarboxylic acid cycle > succinate dehydrogenase complex > assembly > flavinylation factor (SDHAF2) (1); Cellular respiration > tricarboxylic acid cycle > succinate dehydrogenase complex > assembly > assembly factor (SDHAF4) (1)

Cellular respiration > tricarboxylic acid cycle > succinate dehydrogenase complex > assembly > flavinylation factor (SDHAF2) (1):
- Cpa.g.sc13.186

Cellular respiration > tricarboxylic acid cycle > succinate dehydrogenase complex > assembly > assembly factor (SDHAF4) (1):
Cpa.g.sc3.64
